D-Amino acid metabolism - Pseudomonas silvicola
KEGG pathway psiv00470
Organism: Pseudomonas silvicola (Prokaryotes > Bacteria > other Gammaproteobacteria > Pseudomonas)
Genes are placed on KEGG's reference pathway by orthology. The organism may not use every step.
Only part of this genome's gene assignments is listed here.
Class: Metabolism > Metabolism of other amino acids

## Hydroxyproline degradation, trans-4-hydroxy-L-proline => 2-oxoglutarate (module M00948, partly present)
Step 1: Hydroxyproline <=> cis-4-Hydroxy-D-proline (R03296, EC 5.1.1.8). Catalysed by 4-hydroxyproline epimerase: LZ023_18215.
Step 2: cis-4-Hydroxy-D-proline => 1-Pyrroline-4-hydroxy-2-carboxylate. cis-4-Hydroxy-D-proline + Acceptor <=> 1-Pyrroline-4-hydroxy-2-carboxylate + Reduced acceptor (R11428, EC 1.5.99.-). Catalysed by D-hydroxyproline dehydrogenase: LZ023_18200.
Step 3: 1-Pyrroline-4-hydroxy-2-carboxylate => 2,5-Dioxopentanoate. Reaction R02280.
Step 4: 2,5-Dioxopentanoate => 2-Oxoglutarate. Reaction R00264.

## Further reactions
- L-Alanine <=> D-Alanine (R00401, EC 5.1.1.1). Catalysed by alanine racemase: alr (LZ023_03245).
- D-Glutamine => D-Glutamate. D-Glutamine + H2O <=> D-Glutamate + Ammonia (R01579, EC 3.5.1.2). Catalysed by glutaminase: glsB (LZ023_21300).
- D-Glutamate => UDP-N-acetylmuramoyl-L-alanyl-D-glutamate. ATP + UDP-N-acetylmuramoyl-L-alanine + D-Glutamate <=> ADP + Orthophosphate + UDP-N-acetylmuramoyl-L-alanyl-D-glutamate (R02783, EC 6.3.2.9). Catalysed by UDP-N-acetylmuramoylalanine--D-glutamate ligase: murD (LZ023_09670).
- L-Glutamate <=> D-Glutamate (R00260, EC 5.1.1.3). Catalysed by glutamate racemase: murI (LZ023_34280).
- D-Phenylalanine => Phenylpyruvate. D-Phenylalanine + H2O + Quinone <=> Phenylpyruvate + Ammonia + Hydroquinone (R01374, EC 1.4.5.1). Catalysed by D-amino-acid dehydrogenase: dadA (LZ023_03255).
- meso-2,6-Diaminoheptanedioate => L-Lysine. meso-2,6-Diaminoheptanedioate <=> L-Lysine + CO2 (R00451, EC 4.1.1.20). Catalysed by diaminopimelate decarboxylase: lysA (LZ023_03110), lysA (LZ023_13975).
